Organism: Canis lupus familiaris

Ligands in cell-cell communication lists:
- SERPINF1: listed by ConnectomeDB2025; inferred from the human pair; PMID 25535841

Receptor: PLXDC1